Organism: Candidatus Nitrososphaera gargensis Ga9.2. Proteins placed by automatic annotation (unreviewed entries).

Sub-pathway: L-homocysteine from S-adenosyl-L-homocysteine
Step 1 of 1: adenosylhomocysteinase (EC 3.13.2.1). Genes: ahcY1 (Ngar_c14030, K0IEZ0)
  S-adenosyl-L-homocysteine + H2O = L-homocysteine + adenosine [RHEA:21708]

Pathway: L-homocysteine biosynthesis (amino-acid biosynthesis) in Candidatus Nitrososphaera gargensis Ga9.2.
